Aminoacyl-tRNA biosynthesis - Paludibacter propionicigenes
KEGG pathway ppn00970
Organism: Paludibacter propionicigenes (Prokaryotes > Bacteria > Bacteroidota > Paludibacter)
The steps and any description are KEGG's general ones. This genome's genes are matched to them by orthology.
Class: Genetic Information Processing > Translation

Reactions:
L-Tyrosine => L-Tyrosyl-tRNA(Tyr). ATP + L-Tyrosine + tRNA(Tyr) <=> AMP + Diphosphate + L-Tyrosyl-tRNA(Tyr) (R02918, EC 6.1.1.1). Catalysed by tyrosyl-tRNA synthetase: Palpr_1838.
L-Alanine => L-Alanyl-tRNA. ATP + L-Alanine + tRNA(Ala) <=> AMP + Diphosphate + L-Alanyl-tRNA (R03038, EC 6.1.1.7). Catalysed by alanyl-tRNA synthetase: Palpr_2688.
L-Arginine => L-Arginyl-tRNA(Arg). ATP + L-Arginine + tRNA(Arg) <=> AMP + Diphosphate + L-Arginyl-tRNA(Arg) (R03646, EC 6.1.1.19). Catalysed by arginyl-tRNA synthetase: Palpr_2492.
L-Asparagine => L-Asparaginyl-tRNA(Asn). ATP + L-Asparagine + tRNA(Asn) <=> AMP + Diphosphate + L-Asparaginyl-tRNA(Asn) (R03648, EC 6.1.1.22). Catalysed by asparaginyl-tRNA synthetase: Palpr_1926.
L-Cysteine => L-Cysteinyl-tRNA(Cys). ATP + L-Cysteine + tRNA(Cys) <=> AMP + Diphosphate + L-Cysteinyl-tRNA(Cys) (R03650, EC 6.1.1.16). Catalysed by cysteinyl-tRNA synthetase: Palpr_2275.
L-Glutamine => Glutaminyl-tRNA. ATP + L-Glutamine + tRNA(Gln) <=> AMP + Diphosphate + Glutaminyl-tRNA (R03652, EC 6.1.1.18). Catalysed by glutaminyl-tRNA synthetase: Palpr_2428.
Glycine => Glycyl-tRNA(Gly). ATP + Glycine + tRNA(Gly) <=> AMP + Diphosphate + Glycyl-tRNA(Gly) (R03654, EC 6.1.1.14). Catalysed by glycyl-tRNA synthetase: Palpr_1775.
L-Histidine => L-Histidyl-tRNA(His). ATP + L-Histidine + tRNA(His) <=> AMP + Diphosphate + L-Histidyl-tRNA(His) (R03655, EC 6.1.1.21). Catalysed by histidyl-tRNA synthetase: Palpr_2597.
L-Isoleucine => L-Isoleucyl-tRNA(Ile). ATP + L-Isoleucine + tRNA(Ile) <=> AMP + Diphosphate + L-Isoleucyl-tRNA(Ile) (R03656, EC 6.1.1.5). Catalysed by isoleucyl-tRNA synthetase: Palpr_1675.
L-Leucine => L-Leucyl-tRNA. ATP + L-Leucine + tRNA(Leu) <=> AMP + Diphosphate + L-Leucyl-tRNA (R03657, EC 6.1.1.4). Catalysed by leucyl-tRNA synthetase: Palpr_1315.
L-Lysine => L-Lysyl-tRNA. ATP + L-Lysine + tRNA(Lys) <=> AMP + Diphosphate + L-Lysyl-tRNA (R03658, EC 6.1.1.6). Catalysed by lysyl-tRNA synthetase, class II: Palpr_3047.
L-Methionine => L-Methionyl-tRNA. ATP + L-Methionine + tRNA(Met) <=> AMP + Diphosphate + L-Methionyl-tRNA (R03659, EC 6.1.1.10). Catalysed by methionyl-tRNA synthetase: Palpr_1786.
L-Methionyl-tRNA + 10-Formyltetrahydrofolate <=> Tetrahydrofolate + N-Formylmethionyl-tRNA (R03940, EC 2.1.2.9). Catalysed by methionyl-tRNA formyltransferase: Palpr_2866.
L-Phenylalanine => L-Phenylalanyl-tRNA(Phe). ATP + L-Phenylalanine + tRNA(Phe) <=> AMP + Diphosphate + L-Phenylalanyl-tRNA(Phe) (R03660, EC 6.1.1.20). Catalysed by phenylalanyl-tRNA synthetase alpha chain: Palpr_1482; phenylalanyl-tRNA synthetase beta chain: Palpr_1212.
L-Proline => L-Prolyl-tRNA(Pro). ATP + L-Proline + tRNA(Pro) <=> AMP + Diphosphate + L-Prolyl-tRNA(Pro) (R03661, EC 6.1.1.15). Catalysed by prolyl-tRNA synthetase: Palpr_0709.
L-Serine => L-Seryl-tRNA(Ser). ATP + L-Serine + tRNA(Ser) <=> AMP + Diphosphate + L-Seryl-tRNA(Ser) (R03662, EC 6.1.1.11). Catalysed by seryl-tRNA synthetase: Palpr_1280.
L-Threonine => L-Threonyl-tRNA(Thr). ATP + L-Threonine + tRNA(Thr) <=> AMP + Diphosphate + L-Threonyl-tRNA(Thr) (R03663, EC 6.1.1.3). Catalysed by threonyl-tRNA synthetase: Ser-tRNA(Thr) hydrolase (Palpr_0267).
L-Tryptophan => L-Tryptophanyl-tRNA(Trp). ATP + L-Tryptophan + tRNA(Trp) <=> AMP + Diphosphate + L-Tryptophanyl-tRNA(Trp) (R03664, EC 6.1.1.2). Catalysed by tryptophanyl-tRNA synthetase: Palpr_2106.
L-Valine => L-Valyl-tRNA(Val). ATP + L-Valine + tRNA(Val) <=> AMP + Diphosphate + L-Valyl-tRNA(Val) (R03665, EC 6.1.1.9). Catalysed by valyl-tRNA synthetase: Palpr_2868.
L-Aspartate => L-Aspartyl-tRNA(Asp). tRNA(Asp) + L-Aspartate + ATP <=> L-Aspartyl-tRNA(Asp) + Diphosphate + AMP (R05577, EC 6.1.1.12). Catalysed by aspartyl-tRNA synthetase: Palpr_0688.
L-Glutamate => L-Glutamyl-tRNA(Glu). tRNA(Glu) + L-Glutamate + ATP <=> L-Glutamyl-tRNA(Glu) + Diphosphate + AMP (R05578, EC 6.1.1.17). Catalysed by glutamyl-tRNA synthetase: Palpr_1326.
L-Serine => L-Seryl-tRNA(Sec). ATP + L-Serine + tRNA(Sec) <=> AMP + Diphosphate + L-Seryl-tRNA(Sec) (R08218, EC 6.1.1.11). Catalysed by seryl-tRNA synthetase: Palpr_1280.

Other genes on the map:
Palpr_R0007: tRNA-Ala [K14218]
Palpr_R0027: tRNA-Ala [K14218]
Palpr_R0049: tRNA-Ala [K14218]
Palpr_R0030: tRNA-Ala [K14218]
Palpr_R0052: tRNA-Arg [K14219]
Palpr_R0058: tRNA-Arg [K14219]
Palpr_R0010: tRNA-Arg [K14219]
Palpr_R0063: tRNA-Arg [K14219]
Palpr_R0002: tRNA-Asn [K14220]
Palpr_R0003: tRNA-Asn [K14220]
Palpr_R0062: tRNA-Asp [K14221]
Palpr_R0036: tRNA-Cys [K14222]
Palpr_R0045: tRNA-Gln [K14223]
Palpr_R0046: tRNA-Gln [K14223]
Palpr_R0054: tRNA-Glu [K14224]
Palpr_R0023: tRNA-Gly [K14225]
Palpr_R0055: tRNA-Gly [K14225]
Palpr_R0042: tRNA-Gly [K14225]
Palpr_R0019: tRNA-Gly [K14225]
Palpr_R0035: tRNA-Gly [K14225]
Palpr_R0064: tRNA-His [K14226]
Palpr_R0006: tRNA-Ile [K14227]
Palpr_R0028: tRNA-Ile [K14227]
Palpr_R0050: tRNA-Ile [K14227]
Palpr_R0057: tRNA-Leu [K14228]
Palpr_R0056: tRNA-Leu [K14228]
Palpr_R0022: tRNA-Leu [K14228]
Palpr_R0033: tRNA-Leu [K14228]
Palpr_R0021: tRNA-Leu [K14228]
Palpr_R0037: tRNA-Lys [K14229]
Palpr_R0038: tRNA-Lys [K14229]
Palpr_R0024: tRNA-Lys [K14229]
Palpr_R0061: tRNA-Met [K14230]
Palpr_R0053: tRNA-Met [K14230]
Palpr_R0004: tRNA-Met [K14230]
Palpr_R0059: tRNA-Phe [K14231]
Palpr_R0015: tRNA-Pro [K14232]
Palpr_R0065: tRNA-Pro [K14232]
Palpr_R0034: tRNA-Pro [K14232]
Palpr_R0011: tRNA-Ser [K14233]
Palpr_R0014: tRNA-Ser [K14233]
Palpr_R0001: tRNA-Ser [K14233]
Palpr_R0039: tRNA-Ser [K14233]
Palpr_R0043: tRNA-Thr [K14234]
Palpr_R0017: tRNA-Thr [K14234]
Palpr_R0040: tRNA-Thr [K14234]
Palpr_R0013: tRNA-Thr [K14234]
Palpr_R0044: tRNA-Trp [K14235]
Palpr_R0020: tRNA-Tyr [K14236]
Palpr_R0041: tRNA-Tyr [K14236]
Palpr_R0031: tRNA-Val [K14237]
Palpr_R0032: tRNA-Val [K14237]
